Heme biosynthesis in Pseudoglutamicibacter albus UMB0715

Genome GCF_002871855.1 (Actinomycetota); 10 of 14 orthologous groups present.

- GlnS, Glutamyl-tRNA synthetase (COG0008; EC 6.1.1.17): CJ193_RS09425 (WP_101629474.1, 503 aa)
- HemA, Glutamyl-tRNA reductase (COG0373; EC 1.2.1.70): CJ193_RS01375 (WP_180754716.1, 485 aa)
- HemL, Glutamate-1-semialdehyde aminotransferase (COG0001; EC 5.4.3.8): CJ193_RS01415 (WP_101630146.1, 433 aa)
- HemB, Delta-aminolevulinic acid dehydratase (porphobilinogen synthase) (COG0113; EC 4.2.1.24): CJ193_RS01410 (WP_101630075.1, 337 aa)
- HemC, Porphobilinogen deaminase (COG0181; EC 2.5.1.61): CJ193_RS01400 (WP_101630147.1, 299 aa), CJ193_RS08075 (WP_101630656.1, 271 aa)
- HemD, Uroporphyrinogen-III synthase (COG1587; EC 4.2.1.75): CJ193_RS01405 (WP_101630076.1, 251 aa)
- HemE, Uroporphyrinogen-III decarboxylase (COG0407; EC 4.1.1.37): CJ193_RS01380 (WP_101630079.1, 362 aa)
- HemN, Coproporphyrinogen III oxidase, SAM-dependent (COG0635; EC 1.3.98.3): CJ193_RS00845 (WP_101629325.1, 417 aa)
- HemY, Protoporphyrinogen IX oxidase (COG1232; EC 1.3.3.4): CJ193_RS01385 (WP_101630078.1, 490 aa)
- HemH, Protoheme ferro-lyase (ferrochelatase) (COG0276; EC 4.99.1.1): CJ193_RS01395 (WP_101630148.1, 399 aa)
Not found in this genome: HemF (COG0408), FldA (COG0716), HemJ (COG1981), CysG2 (COG1648)
